CDP-diacylglycerol biosynthesis in Pedobacter yonginensis

Class: Phospholipid metabolism. Proteins placed by automatic annotation (unreviewed entries).

Sub-pathway: CDP-diacylglycerol from sn-glycerol 3-phosphate
Step 3 of 3: phosphatidate cytidylyltransferase (EC 2.7.7.41). Genes: DHW03_10125 (A0A317EP04)
  a 1,2-diacyl-sn-glycero-3-phosphate + CTP + H(+) = a CDP-1,2-diacyl-sn-glycerol + diphosphate [RHEA:16229]
